# Multi-process regulation > UPR (Unfolded Protein Response) signalling > S1P/S2P-bZIP17/28 pathway > transcription factor protease (S2P)

Organism: Musa acuminata
Source: MapMan bin assignment (PLAZA 5.0)

Genes assigned to this bin (1):
- Ma05_g09160

Identifier: 27.11.2.2
Parent bin: Multi-process regulation > UPR (Unfolded Protein Response) signalling > S1P/S2P-bZIP17/28 pathway
